Organism: Fadolivirus FV1/VV64. Proteins placed by automatic annotation (unreviewed entries).

Member: pyruvate, water dikinase (EC 2.7.9.2). Genes: Fadolivirus_1_134 (A0A7D3V5B9)
  pyruvate + ATP + H2O = phosphoenolpyruvate + AMP + phosphate + 2 H(+) [RHEA:11364]

Pathway: gluconeogenesis (carbohydrate biosynthesis) in Fadolivirus FV1/VV64.
